5-phospho-alpha-D-ribose 1-diphosphate biosynthesis in Paracoccus homiensis

Class: Metabolic intermediate biosynthesis. Proteins placed by automatic annotation (unreviewed entries).

Sub-pathway: 5-phospho-alpha-D-ribose 1-diphosphate from D-ribose 5-phosphate (route I)
Step 1 of 1: ribose-phosphate diphosphokinase (EC 2.7.6.1). Genes: prs (SAMN04489858_11454, A0A1I0I5N6)
  D-ribose 5-phosphate + ATP = 5-phospho-alpha-D-ribose 1-diphosphate + AMP + H(+) [RHEA:15609]

Not placed at a step:
Member: phosphopentomutase (EC 5.4.2.7). Genes: deoB (SAMN04489858_12610, A0A1I0JG35)
  alpha-D-ribose 1-phosphate = D-ribose 5-phosphate [RHEA:18793]
  2-deoxy-alpha-D-ribose 1-phosphate = 2-deoxy-D-ribose 5-phosphate [RHEA:27658]
